Purine nucleoside salvage in Actinopolyspora biskrensis

Class: Purine metabolism. Proteins placed by automatic annotation (unreviewed entries).

Member: purine-nucleoside phosphorylase (EC 2.4.2.1). Genes: FHR84_000826 (A0A852YUV2)
  a purine D-ribonucleoside + phosphate = a purine nucleobase + alpha-D-ribose 1-phosphate [RHEA:19805]
Member: purine-nucleoside phosphorylase (EC 2.4.2.1). Genes: FHR84_002653 (A0A852Z0K3)
  a purine 2'-deoxy-D-ribonucleoside + phosphate = a purine nucleobase + 2-deoxy-alpha-D-ribose 1-phosphate [RHEA:36431]
